# Carotenoid biosynthesis - Methylotenera mobilis
KEGG pathway mmb00906
Organism: Methylotenera mobilis (Prokaryotes > Bacteria > Betaproteobacteria > Methylotenera)
Derived from the reference map by orthology, which does not show that the pathway is active here.
Class: Metabolism > Metabolism of terpenoids and polyketides

## Reactions
* Geranylgeranyl diphosphate => Prephytoene diphosphate. 2 Geranylgeranyl diphosphate <=> Diphosphate + Prephytoene diphosphate (R02065, EC 2.5.1.32). Catalysed by 15-cis-phytoene synthase: Mmol_1177.
* Prephytoene diphosphate => 15-cis-Phytoene. Prephytoene diphosphate <=> Diphosphate + 15-cis-Phytoene (R04218, EC 2.5.1.32). Catalysed by 15-cis-phytoene synthase: Mmol_1177.
* Prephytoene diphosphate => 15-cis-Phytoene. Prephytoene diphosphate <=> all-trans-Phytoene + Diphosphate (R07270, EC 2.5.1.32). Catalysed by 15-cis-phytoene synthase: Mmol_1177.
